NCAM1
Organism: Bos taurus
Protein name: Neural cell adhesion molecule 1

Receptors in cell-cell communication lists:
- CNTN1 (Contactin-1): listed by ConnectomeDB2025; inferred from the human pair; PMID 12139915
- CNTN2: listed by ConnectomeDB2025; inferred from the human pair; PMID 12139915, 8663515
- FGFR1: listed by ConnectomeDB2025; inferred from the human pair; PMID 12121226
- FGFR2: listed by ConnectomeDB2025; inferred from the human pair; PMID 12121226
- NCAM1 (Neural cell adhesion molecule 1): listed by ConnectomeDB2025; inferred from the human pair; PMID 15118102, 16510522
- ROBO1: listed by ConnectomeDB2025; inferred from the human pair; PMID 16226035
- ROBO3: listed by ConnectomeDB2025; inferred from the human pair; PMID 16226035
- SIGLEC10: listed by ConnectomeDB2025; inferred from the human pair; PMID 20203208